Lipoprotein biosynthesis (N-acyl transfer) in Streptomyces paludis

Class: Protein modification. Proteins placed by automatic annotation (unreviewed entries).

Member: apolipoprotein N-acyltransferase (EC 2.3.1.269). Genes: lnt (DVK44_02500, A0A345HJ58), lnt (DVK44_01165, A0A345I005)
  N-terminal S-1,2-diacyl-sn-glyceryl-L-cysteinyl-[lipoprotein] + a glycerophospholipid = N-acyl-S-1,2-diacyl-sn-glyceryl-L-cysteinyl-[lipoprotein] + a 2-acyl-sn-glycero-3-phospholipid + H(+) [RHEA:48228]
